Kcnk18
Organism: Mus musculus (translated from human by orthology)
Evidence: text mining, prediction, high-throughput screens or automatic expansion of pathway diagrams; not curated as such by hand
Identifier: Q6VV64
Protein name: Potassium channel subfamily K member 18

Text-mined or predicted regulation:
Transcription factors without a cited paper, each regulates transcription of Kcnk18: Cebpa, Ctcf, Egr1, Ets1, Fos, Foxp1, Hnf4a, Stat1, Tfap2c, Tp53 [PAZAR, DoRothEA confidence D]